Anaplerotic Reactions in Nitrospira defluvii
Subsystem of EMBL GEMs Nitrospira defluvii, a genome-scale metabolic model of Nitrospira defluvii. It holds 4 reactions and 5 genes.
The model file names no subsystems; reactions are grouped by the subsystem or pathway that their identifiers have in BiGG, VMH, KEGG or MetaCyc, so a group may be only a fragment of its pathway.

reaction | equation | compartment | EC | gene rule | PMID
ME1: Malic enzyme (NAD) | L-Malate + NAD+ -> CO2 + NADH + Pyruvate | cytosol | 1.1.1.39 | WP_013250339.1 | -
ME2: Malic enzyme (NADP) | L-Malate + NADP+ -> CO2 + NADPH + Pyruvate | cytosol | 1.1.1.40 | WP_013248973.1 or WP_013250339.1 | -
PPA: Inorganic diphosphatase | H2O + Diphosphate -> H+ + 2 Phosphate | cytosol | 3.6.1.1 | WP_013247802.1 or WP_013248946.1 or WP_013250596.1 | -
PPA2: Inorganic triphosphatase | H2O + Inorganic triphosphate -> H+ + Phosphate + Diphosphate | cytosol | 3.6.1.25 | WP_013248946.1 or WP_013250596.1 | -